One subsystem of EMBL GEMs Sphingobacterium deserti ACCC 05744, a genome-scale metabolic model of Sphingobacterium deserti ACCC 05744: 7 reactions and 4 genes.
The model file names no subsystems; reactions are grouped by the subsystem or pathway that their identifiers have in BiGG, VMH, KEGG or MetaCyc, so a group may be only a fragment of its pathway.

1. Adenosine 5'-phosphosulfate reductase;, EC 1.8.4.10
   Adenosine 5'-phosphosulfate + Reduced thioredoxin → AMP + 2 H+ + Sulfite + Oxidized thioredoxin  (cytosol)
   Genes: WP_037502596.1

2. Sulfite reductase (NADPH2), EC 1.8.1.2
   5 H+ + 3 NADPH + Sulfite → 3 H2O + Hydrogen sulfide + 3 NADP+  (cytosol)
   Genes: WP_037502311.1 and WP_037502590.1

3. Thiosulfate Reductase, EC 2.8.1.3
   2 Reduced glutathione + Thiosulfate ⇌ Oxidized glutathione + Hydrogen sulfide + Sulfite  (cytosol)

4. FMNH2 dependent monooxygenase
   Reduced FMN + O2 + Taurine → Aminoacetaldehyde + FMN + H+ + H2O + Sulfite  (cytosol)

5. Aminoacetaldehyde oxidation
   Aminoacetaldehyde + H2O + NAD+ → Glycine + 2 H+ + NADH  (cytosol)
   Genes: WP_037496378.1

6. Metanesulfonate reductase  NADPH2, EC 1.8.2.2
   3 H2O + 3 NADP+ + Methanethiol ⇌ 4 H+ + Methanesulfonate + 3 NADPH  (cytosol)

7. Sulfite reductase (menaquinol) periplasmic
   3 Menaquinol 8 [cytosol] + 2 H+ [periplasm] + Sulfite [periplasm] → 3 Menaquinone 8 [cytosol] + 3 H2O [periplasm] + Hydrogen sulfide [periplasm]

Genes: WP_037496378.1, WP_037502596.1, WP_037502311.1, WP_037502590.1

Subsystem: Sulfur metabolism